A KEGG organism pathway
Organism: Polyodon spathula (Mississippi paddlefish) (Eukaryotes > Animals > Fishes > other Actinopterygii)
The steps and any description are KEGG's general ones. This genome's genes are matched to them by orthology.

Genes:
- 121324299: LOW QUALITY PROTEIN: tyrosine-protein kinase receptor TYRO3-like [K05116; EC 2.7.10.1]
- tyro3 (121329700): tyrosine-protein kinase receptor TYRO3 [K05116; EC 2.7.10.1]
- phb1 (121301937): prohibitin isoform X1 [K17080]
- 121324554: prohibitin isoform X1 [K17080]

Name of this pathway: Virion - Flavivirus and Alphavirus - Polyodon spathula (Mississippi paddlefish)
KEGG pathway pspa03264
Class: Genetic Information Processing > Information processing in viruses
